KBase model GCF_000828715.1: Terpenoid backbone biosynthesis
Organism: Winogradskyella sp. PG-2
10 reactions and 6 genes.
The model file names no subsystems; reactions are grouped by the subsystem or pathway that their identifiers have in BiGG, VMH, KEGG or MetaCyc, so a group may be only a fragment of its pathway.

1. (R)-Mevalonate:NADP+ oxidoreductase (CoA acylating), EC 1.1.1.34
   2 NADPH + 2 H+ + HMG-CoA => 2 NADP + CoA + Mevalonic acid  (cytosol)

2. ATP:(R)-mevalonate 5-phosphotransferase, EC 2.7.1.36
   ATP + Mevalonic acid <=> ADP + H+ + 5-phosphomevalonate  (cytosol)
   Genes: WPG_RS08745 and WPG_RS12825

3. ATP:(R)-5-phosphomevalonate phosphotransferase, EC 2.7.4.2
   ATP + H+ + 5-phosphomevalonate => ADP + 5-diphosphomevalonate  (cytosol)

4. ATP:(R)-5-diphosphomevalonate carboxy-lyase (adding ATP; isopentenyl-diphosphate-forming), EC 4.1.1.33
   ATP + 5-diphosphomevalonate => ADP + Phosphate + CO2 + Isopentenyldiphosphate  (cytosol)
   Genes: WPG_RS08740

5. trans,trans-Farnesyl-diphosphate:isopentenyl-diphosphate farnesyltranstransferase, EC 2.5.1.29
   Isopentenyldiphosphate + Farnesyldiphosphate => PPi + H+ + Geranylgeranyl diphosphate  (cytosol)
   Genes: WPG_RS04860

6. Isopentenyl-diphosphate delta3-delta2-isomerase, EC 5.3.3.2
   Isopentenyldiphosphate <=> DMAPP  (cytosol)
   Genes: WPG_RS11990

7. Dimethylallyl-diphosphate:isopentenyl-diphosphate, EC 2.5.1.1
   Isopentenyldiphosphate + DMAPP => PPi + H+ + Geranyldiphosphate  (cytosol)
   Genes: WPG_RS04860

8. Geranyl-diphosphate:isopentenyl-diphosphate geranyltrans-transferase, EC 2.5.1.10
   Isopentenyldiphosphate + Geranyldiphosphate => PPi + H+ + Farnesyldiphosphate  (cytosol)
   Genes: WPG_RS04860

9. Undecaprenyl diphosphate synthase, EC 2.5.1.31
   8 Isopentenyldiphosphate + Farnesyldiphosphate <=> 8 PPi + 8 H+ + Bactoprenyl diphosphate  (cytosol)
   Genes: WPG_RS04190

10. (2E,6E)-farnesyl-diphosphate:isopentenyl-diphosphate farnesyltranstransferase (adding 3 isopentenyl units), EC 2.5.1.83
   3 Isopentenyldiphosphate + Farnesyldiphosphate => 3 PPi + 3 H+ + all-trans-Hexaprenyl diphosphate  (cytosol)

Genes: WPG_RS04860, WPG_RS11990, WPG_RS08740, WPG_RS08745, WPG_RS12825, WPG_RS04190